ternatin C3 biosynthesis

Organism: Oryza glaberrima
Source: OglaberrimaCyc enzyme list, placed on PMN pathways by enzyme name (computationally predicted pathway/genome database)

Identifier: PWY-7280
Pathway class: Anthocyanin Biosynthesis
Linked pathways: ternatin C5 -> ternatin C5 biosynthesis
Expected taxonomic range: Magnoliopsida
Expected taxonomic range: Magnoliopsida
References: PMID 12482461, 14568080, 8991946, 9834153, 20054474

Summary (from the reference record of this pathway):
Ternatins are a group of 15 polyacetylated delphinidin glucosides that confer blue color to the petals of butterfly pea (Clitoria ternatea). The general structure of ternatins consists of malonylated delphinidin 3,3',5'-triglucosides having 3',5'-side chains with alternating D-glucose and p-coumaric acid units of varying lengths [PMID 8991946] [PMID 12482461]. Ternatins are categorized into three major groups, the A, B and D series that are characterized by either two D-glucose attached to the 3' and 5' position of the B-ring (A-series), a D-glucose and an acylated (p-coumaric acid) glucose chain (B-series) or two acylated glucose units (D-series) affixed to this position [PMID 9834153]. The variation of flower color depends on the chemical composition of the involved anthocyanins [PMID 20054474]. The blue flower color of butterfly-pea changes to other hues, such as mauve and white because of the lack of ternatins that contain acylated glucose units and an overall decreased content of anthocyanins [PMID 14568080]. The simplest ternatin is ternatin C5 (see ternatin C5 biosynthesis), which is the starting point for the formation of more complex ternatins, such as ternatin C3 (this pathway) and the most complex ternatin A1 and its intermediates. Ternatin C3 is an intermediate towards the formation of ternatin A1 which is formed through a series of acylation and glucosylation steps, however, the actual sequence and corresponding enzymes of this pathway remain to be characterized. The enzyme catalyzing the acylation of ternatin C5 to form ternatin C3 has been purified and cloned from petals of Clitoria ternatea and shown to belong to the class of serine carboxypeptide like acyltransferases utilizing 1-O-(4-coumaroyl)-β-D-glucose as acyl donor.

Reaction steps:
1. ternatin C5 + 1-O-coumaroyl-β-D-glucose => ternatin C3 + D-glucopyranose (EC 2.3.1.-; RXN-14496)
   enzyme: delphinidin 3-(6\"-malonyl)glucoside-3',5'-diglucoside 6\"'-p-coumaroyltransferase, encoded by ORGLA11G0099000, ORGLA11G0099400, ORGLA12G0201500

Genes (3): ORGLA11G0099000, ORGLA11G0099400, ORGLA12G0201500
